A KEGG organism pathway
Organism: Idiomarina loihiensis GSL 199 (Prokaryotes > Bacteria > other Gammaproteobacteria > Idiomarina)
Projected from a reference pathway through KEGG orthologs, so not all of it need apply to this organism.

[Genes]
  K734_00155: Serine acetyltransferase [K00640; EC 2.3.1.30]

This pathway is Exopolysaccharide biosynthesis - Idiomarina loihiensis GSL 199.
KEGG pathway ili00543
Class: Metabolism > Glycan biosynthesis and metabolism
